# Protein homeostasis > proteolysis > cysteine-type peptidase activities > C26-class gamma-glutamyl peptidase

Organism: Amborella trichopoda
Source: MapMan bin assignment (PLAZA 5.0)

Genes assigned to this bin (7):
- ATR0626G285
- ATR0626G288
- ATR0262G001
- ATR0626G010
- ATR0325G001
- ATR0580G401
- ATR0626G387

Identifier: 19.4.1.5
Parent bin: Protein homeostasis > proteolysis > cysteine-type peptidase activities
